A KEGG organism pathway
Organism: Paraprevotella clara (Prokaryotes > Bacteria > Bacteroidota > Paraprevotella)
Derived from the reference map by orthology, which does not show that the pathway is active here.

Reactions:
* L-Aspartate => L-Asparagine. ATP + L-Aspartate + Ammonia <=> AMP + Diphosphate + L-Asparagine (R00483, EC 6.3.1.1). Catalysed by aspartate--ammonia ligase: asnA (PC1C4_30220).
* L-Asparagine => L-Aspartate. L-Asparagine + H2O <=> L-Aspartate + Ammonia (R00485, EC 3.5.1.1). Catalysed by L-asparaginase: PC1C4_17040.
* Dhurrin => (S)-4-Hydroxymandelonitrile. Dhurrin + H2O <=> (S)-4-Hydroxymandelonitrile + beta-D-Glucose (R10035, EC 3.2.1.21). Catalysed by beta-glucosidase: PC1C4_04340, PC1C4_12830, PC1C4_29720, PC1C4_29730, PC1C4_29760.
* Glycine <=> L-Serine. 5,10-Methylenetetrahydrofolate + Glycine + H2O <=> Tetrahydrofolate + L-Serine (R00945, EC 2.1.2.1). Catalysed by glycine hydroxymethyltransferase: glyA (PC1C4_21750).
* Prunasin => Mandelonitrile. Prunasin + H2O <=> Mandelonitrile + D-Glucose (R02558, EC 3.2.1.21). Catalysed by beta-glucosidase: PC1C4_04340, PC1C4_12830, PC1C4_29720, PC1C4_29730, PC1C4_29760.
* Amygdalin => Prunasin. Prunasin + D-Glucose <=> Amygdalin + H2O (R02985, EC 3.2.1.21). Catalysed by beta-glucosidase: PC1C4_04340, PC1C4_12830, PC1C4_29720, PC1C4_29730, PC1C4_29760.
* Lotaustralin => (2R)-2-Hydroxy-2-methylbutanenitrile. Lotaustralin + H2O <=> (2R)-2-Hydroxy-2-methylbutanenitrile + beta-D-Glucose (R10039, EC 3.2.1.21). Catalysed by beta-glucosidase: PC1C4_04340, PC1C4_12830, PC1C4_29720, PC1C4_29730, PC1C4_29760.
* Linamarin => Acetone cyanohydrin. Linamarin + H2O <=> Acetone cyanohydrin + beta-D-Glucose (R10040, EC 3.2.1.21). Catalysed by beta-glucosidase: PC1C4_04340, PC1C4_12830, PC1C4_29720, PC1C4_29730, PC1C4_29760.

The pathway described above: Cyanoamino acid metabolism - Paraprevotella clara
KEGG pathway pclr00460
Class: Metabolism > Metabolism of other amino acids
